EMBL GEMs Marinobacter hydrocarbonoclasticus ATCC 49840: Exchange and demand reactions
Organism: Marinobacter hydrocarbonoclasticus ATCC 49840
188 reactions.

Boundary reactions, extracellular space, both ways: D-Glucose; H2O; H+; D-Glycerate 2-phosphate; L-Leucine; 3-Methylbutanoic acid; L-alanine-D-glutamate-meso-2,6-diaminoheptanedioate; 3-Phospho-D-glycerate; 4-Hydroxyphenylacetaldehyde; L-Alanine; 4-Hydroxy-L-threonine; Chloride; L-alanine-D-glutamate-meso-2,6-diaminoheptanedioate-D-alanine; L-Arabinose; 4-Aminobutanoate; Acetaldehyde; Acetate; Choline; Cis-Aconitate; Phosphate; O-Acetyl-L-serine; Ammonium; Adenine; Acetamide; Agmatine; L-Malate; D-Alanyl-D-alanine; L-Asparagine; L-Cysteine; D-Alanine; L-Glutamine; Glycine; L-Serine; L-Threonine; L-Arginine; Allantoin; Cys-Gly; Maltose; N-Acetyl-D-glucosamine(anhydrous)N-Acetylmuramic acid; D Arabinose; Fe3+; L-Lysine; Ornithine; L-Aspartate; Arsenite; Arsenate; Potassium; L-Proline; Cellobiose; Methanol; Butanol; Butyrate (n-C4:0); Benzoate; Calcium; N,N'-diacetylchitobiose; Citrate; Magnesium; Mn2+; Co2+; Zinc; Succinate; Formate; Cold adapted KDO(2)-lipid (A); Oxalate; CO2; Cytosine; Cu2+; Cu+; Hydrogen cyanide; Cyanate; O2; L-Glutamate; Cytidine; Decanoate (n-C10:0); Dodecanoate (n-C12:0); D-Lactate; Dimethyl sulfide; Dimethyl sulfoxide; Deoxyribose; Hexadecanoate (n-C16:0); Hexadecenoate (n-C16:1); Octadecanoate (n-C18:0); Octadecenoate (n-C18:1); Tetradecanoate (n-C14:0); Ethanol; H2; Formaldehyde; Fe2+; Enterochelin; Fe-enterobactin; Formamide; D-Fructose; Fumarate; Sn-Glycero-3-phosphocholine; Sn-Glycero-3-phosphoethanolamine; Glycerophosphoglycerol; Sn-Glycero-3-phospho-1-inositol; Glycerophosphoserine; D-Galactonate; D-Galactarate; Reduced glutathione; D-Gluconate; D-Glucuronate; Glycerol 3-phosphate; Glycine betaine; Glycerol 2-phosphate; Glycolate; Glycerol; Oxidized glutathione; Hydrogen peroxide; Guanine; Hydrogen sulfide; L-Histidine; L-Homoserine; 4-Hydroxyphenylacetate; Hypoxanthine; Hexanoate (n-C6:0); Taurine; Isobutyrate; Isocitrate; L-Isoleucine; Indole; Myo-Inositol; KDO(2)-lipid IV(A); Lactose; KDO(2)-lipid (A); L-Lactate; D-Malate; D-Mannose; Melibiose; L-Methionine; Molybdate; Undecaprenyl diphosphate; Nitrous oxide; Nicotinate; NMN; Nitrite; Nitrate; Nitric oxide; Oxaloacetate; Undecaprenyl diphosphate galactose-rhamnose-mannose-abequose-acetyl; Octanoate (n-C8:0); Phenylacetaldehyde; Phenylacetic acid; Propionate (n-C3:0); 1-Propanol; Phenylpropanoate; L-Prolinylglycine; Putrescine; Pyruvate.

Boundary reactions, extracellular space, both ways: Quinate; Sulfate; Urate; L-Tyrosine; L-Valine; Raffinose; Spermidine; Thiocyanate; Urea; Salmochelin-S4; Sulfite; Sulfur; Sucrose; D-tartrate; L-tartrate; Tetrathionate; Thiamin; Thymidine; Trimethylamine; Trimethylamine N-oxide; Toluene; Trehalose; Thiosulfate; Tetradecenoate (n-C14:1); Tyramine; Undecaprenyl phosphate; Uracil; Xanthine; Xanthosine; D-Xylose.

Boundary reactions, cytosol, leaves the system: 2-Octaprenyl-6-hydroxyphenol; P-Cresol; 4-Hydroxy-benzyl alcohol; 5'-deoxyribose; Bis-molybdopterin guanine dinucleotide; Heme O; Lipoate (protein bound); Siroheme.